Teichoic acid biosynthesis in Paenibacillus albus

Class: Cell wall biogenesis. Proteins placed by automatic annotation (unreviewed entries).

Member: N-acetylglucosaminyldiphosphoundecaprenol N-acetyl-beta-D-mannosaminyltransferase (EC 2.4.1.187). Genes: EJC50_02505 (A0A3Q8X200)
  UDP-N-acetyl-alpha-D-mannosamine + N-acetyl-alpha-D-glucosaminyl-di-trans,octa-cis-undecaprenyl diphosphate = N-acetyl-beta-D-mannosaminyl-(1->4)-N-acetyl-alpha-D-glucosaminyl di-trans,octa-cis-undecaprenyl diphosphate + UDP + H(+) [RHEA:16053]
